L-methionine biosynthesis via salvage pathway in Folsomia candida

Class: Amino-acid biosynthesis. Proteins placed by automatic annotation (unreviewed entries).

Sub-pathway: L-methionine from S-methyl-5-thio-alpha-D-ribose 1-phosphate
Step 1 of 6: S-methyl-5-thioribose-1-phosphate isomerase (EC 5.3.1.23). Genes: Fcan01_02683 (A0A226EVK9)
  5-(methylsulfanyl)-alpha-D-ribose 1-phosphate = 5-(methylsulfanyl)-D-ribulose 1-phosphate [RHEA:19989]
Step 2 of 6: methylthioribulose 1-phosphate dehydratase (EC 4.2.1.109). Genes: Fcan01_09864 (A0A226EDH0)
  5-(methylsulfanyl)-D-ribulose 1-phosphate = 5-methylsulfanyl-2,3-dioxopentyl phosphate + H2O [RHEA:15549]
Step 5 of 6: acireductone dioxygenase (Fe(2+)-requiring) (EC 1.13.11.54); acireductone dioxygenase (Ni(2+)-requiring) (EC 1.13.11.53). Genes: Fcan01_02079 (A0A226EXK8)
  1,2-dihydroxy-5-(methylsulfanyl)pent-1-en-3-one + O2 = 4-methylsulfanyl-2-oxobutanoate + formate + 2 H(+) [RHEA:24504]
  1,2-dihydroxy-5-(methylsulfanyl)pent-1-en-3-one + O2 = 3-(methylsulfanyl)propanoate + CO + formate + 2 H(+) [RHEA:14161]
